Arginine biosynthesis - Euwallacea similis
KEGG pathway esim00220
Organism: Euwallacea similis (Eukaryotes > Animals > Insects > Coleoptera)
Projected from a reference pathway through KEGG orthologs, so not all of it need apply to this organism.
Class: Metabolism > Amino acid metabolism

[Ornithine-ammonia cycle (module M00978, partly present)]
1. Ammonia => L-Glutamine. ATP + L-Glutamate + Ammonia <=> ADP + Orthophosphate + L-Glutamine (R00253, EC 6.3.1.2). Catalysed by glutamine synthetase: Gs2 (136415679).
2. L-Glutamine => Carbamoyl phosphate. 2 ATP + L-Glutamine + HCO3- + H2O <=> 2 ADP + Orthophosphate + L-Glutamate + Carbamoyl phosphate (R00575, EC 6.3.5.5). Catalysed by carbamoyl-phosphate synthase large subunit: 136412490; carbamoyl-phosphate synthase / aspartate carbamoyltransferase / dihydroorotase: rudimentary (136409796).
3. Carbamoyl phosphate => L-Citrulline. Reaction R01398. No gene is listed for this step.
4. L-Citrulline => N-(L-Arginino)succinate. ATP + L-Citrulline + L-Aspartate <=> AMP + Diphosphate + N-(L-Arginino)succinate (R01954, EC 6.3.4.5). Catalysed by argininosuccinate synthase: Ass (136410387).
5. N-(L-Arginino)succinate => L-Arginine. N-(L-Arginino)succinate <=> Fumarate + L-Arginine (R01086, EC 4.3.2.1). Catalysed by argininosuccinate lyase: Argl (136409994).
6. L-Arginine => CO2 + Ammonia. Reaction R13308. No gene is listed for this step.

[Further reactions]
N-Acetylornithine => L-Ornithine. N-Acetylornithine + H2O <=> Acetate + L-Ornithine (R00669, EC 3.5.1.14). Catalysed by aminoacylase: 136410123.
L-Arginine => L-Ornithine + Urea. L-Arginine + H2O <=> L-Ornithine + Urea (R00551, EC 3.5.3.1). Catalysed by arginase: arg (136410207).
L-Glutamate <=> Ammonia. L-Glutamate + NAD+ + H2O <=> 2-Oxoglutarate + Ammonia + NADH + H+ (R00243, EC 1.4.1.3). Catalysed by glutamate dehydrogenase (NAD(P)+): Gdh (136408783).
L-Glutamate <=> Ammonia. L-Glutamate + NADP+ + H2O <=> 2-Oxoglutarate + Ammonia + NADPH + H+ (R00248, EC 1.4.1.3). Catalysed by glutamate dehydrogenase (NAD(P)+): Gdh.
L-Arginine <=> L-Citrulline. 2 L-Arginine + 4 Oxygen + 3 NADPH + 3 H+ <=> 2 Nitric oxide + 2 L-Citrulline + 3 NADP+ + 4 H2O (R00557, EC 1.14.13.39). Catalysed by nitric-oxide synthase, brain: Nos (136410070).
L-Glutamine => Ammonia. L-Glutamine + H2O <=> L-Glutamate + Ammonia (R00256, EC 3.5.1.2, 6.3.5.5). Catalysed by glutaminase: GLS (136417251); carbamoyl-phosphate synthase large subunit: 136412490; carbamoyl-phosphate synthase / aspartate carbamoyltransferase / dihydroorotase: rudimentary.
2-Oxoglutarate => L-Glutamate. L-Alanine + 2-Oxoglutarate <=> Pyruvate + L-Glutamate (R00258, EC 2.6.1.2). Catalysed by alanine transaminase: 136411917.
2-Oxoglutarate => L-Glutamate. L-Aspartate + 2-Oxoglutarate <=> Oxaloacetate + L-Glutamate (R00355, EC 2.6.1.1). Catalysed by aspartate aminotransferase: 136412447; aspartate aminotransferase, cytoplasmic: Got1 (136414938); aspartate aminotransferase, mitochondrial: Got2 (136414092).
